Menaquinone biosynthesis in Coprobacter fastidiosus JCM 33896

Genome GCF_030296935.1 (Bacteroidota); 7 of 12 orthologous groups present.

- MenF, Isochorismate synthase (COG1169; EC 5.4.4.2): QUE35_RS05105 (WP_022389758.1, 364 aa)
- MenD, 2-succinyl-5-enolpyruvyl-6-hydroxy-3-cyclohexene-1-carboxylate synthase (COG1165; EC 2.2.1.9): QUE35_RS05100 (WP_031258766.1, 559 aa)
- MenE/FadK, O-succinylbenzoic acid-CoA ligase (COG0318; EC 6.2.1.26): QUE35_RS05085 (WP_022601857.1, 342 aa), QUE35_RS07345 (WP_022603146.1, 550 aa)
- MenB, 1,4-dihydroxy-2-naphthoyl-CoA synthase (COG0447; EC 4.1.3.36): QUE35_RS05095 (WP_022389760.1, 274 aa)
- FadM, 1,4-dihydroxy-2-naphthoyl-CoA hydrolase (COG0824; EC 3.1.2.28): QUE35_RS07425 (WP_022603114.1, 134 aa), QUE35_RS08010 (WP_022603013.1, 150 aa)
- MenA, 1,4-dihydroxy-2-naphthoate polyprenyltransferase (COG1575; EC 2.5.1.74): QUE35_RS12710 (WP_022602115.1, 294 aa)
- MtnN, Futalosine hydrolase (COG0775; EC 3.2.2.26): QUE35_RS01475 (WP_009316883.1, 227 aa)
Not found in this genome: MenH (COG0596), MenC (COG1441), MqnA (COG1427), Add (COG1816), MqnD (COG2107)
